Organism: Capsella rubella
Source: PlantRegMap
Method: promoter scan with the factor's binding motif, no further support

Genes with the motif in their promoter (486):
Carubv10000058m.g, Carubv10000176m.g, Carubv10000400m.g, Carubv10000476m.g, Carubv10000490m.g, Carubv10000683m.g, Carubv10000843m.g, Carubv10000890m.g, Carubv10000959m.g, Carubv10000961m.g, Carubv10000964m.g, Carubv10001039m.g, Carubv10001147m.g, Carubv10001160m.g, Carubv10001303m.g, Carubv10001326m.g, Carubv10001344m.g, Carubv10001509m.g, Carubv10001570m.g, Carubv10001597m.g, Carubv10001618m.g, Carubv10001668m.g, Carubv10001766m.g, Carubv10001822m.g, Carubv10001922m.g,
Carubv10001998m.g, Carubv10002111m.g, Carubv10002200m.g, Carubv10002282m.g, Carubv10002347m.g, Carubv10002349m.g, Carubv10002398m.g, Carubv10002431m.g, Carubv10002451m.g, Carubv10002464m.g, Carubv10002475m.g, Carubv10002521m.g, Carubv10002566m.g, Carubv10002583m.g, Carubv10002588m.g, Carubv10002716m.g, Carubv10002783m.g, Carubv10002814m.g, Carubv10002895m.g, Carubv10003001m.g, Carubv10003190m.g, Carubv10003350m.g, Carubv10003399m.g, Carubv10003504m.g, Carubv10003538m.g,
Carubv10003665m.g, Carubv10003718m.g, Carubv10003727m.g, Carubv10003761m.g, Carubv10003765m.g, Carubv10003832m.g, Carubv10003898m.g, Carubv10003947m.g, Carubv10004000m.g, Carubv10004036m.g, Carubv10004067m.g, Carubv10004098m.g, Carubv10004274m.g, Carubv10004354m.g, Carubv10004392m.g, Carubv10004393m.g, Carubv10004503m.g, Carubv10004657m.g, Carubv10004717m.g, Carubv10004779m.g, Carubv10004780m.g, Carubv10004786m.g, Carubv10004805m.g, Carubv10004854m.g, Carubv10004879m.g,
Carubv10004933m.g, Carubv10004949m.g, Carubv10005039m.g, Carubv10005045m.g, Carubv10005087m.g, Carubv10005103m.g, Carubv10005116m.g, Carubv10005130m.g, Carubv10005134m.g, Carubv10005147m.g, Carubv10005154m.g, Carubv10005172m.g, Carubv10005203m.g, Carubv10005228m.g, Carubv10005333m.g, Carubv10005356m.g, Carubv10005450m.g, Carubv10005651m.g, Carubv10005653m.g, Carubv10005768m.g, Carubv10005793m.g, Carubv10005796m.g, Carubv10005858m.g, Carubv10005860m.g, Carubv10006092m.g,
Carubv10006113m.g, Carubv10006127m.g, Carubv10006167m.g, Carubv10006202m.g, Carubv10006265m.g, Carubv10006392m.g, Carubv10006449m.g, Carubv10006532m.g, Carubv10006575m.g, Carubv10006599m.g, Carubv10006604m.g, Carubv10006838m.g, Carubv10006915m.g, Carubv10007068m.g, Carubv10007139m.g, Carubv10007249m.g, Carubv10007254m.g, Carubv10007303m.g, Carubv10007482m.g, Carubv10007531m.g, Carubv10007791m.g, Carubv10007806m.g, Carubv10007844m.g, Carubv10007946m.g, Carubv10008094m.g,
Carubv10008128m.g, Carubv10008224m.g, Carubv10008433m.g, Carubv10008588m.g, Carubv10008591m.g, Carubv10008629m.g, Carubv10008642m.g, Carubv10008830m.g, Carubv10008871m.g, Carubv10008940m.g, Carubv10008955m.g, Carubv10009056m.g, Carubv10009069m.g, Carubv10009089m.g, Carubv10009116m.g, Carubv10009301m.g, Carubv10009399m.g, Carubv10009438m.g, Carubv10009443m.g, Carubv10009478m.g, Carubv10009618m.g, Carubv10009647m.g, Carubv10009666m.g, Carubv10009738m.g, Carubv10009782m.g,
Carubv10009786m.g, Carubv10009886m.g, Carubv10009956m.g, Carubv10009959m.g, Carubv10009979m.g, Carubv10009987m.g, Carubv10010002m.g, Carubv10010109m.g, Carubv10010113m.g, Carubv10010185m.g, Carubv10010187m.g, Carubv10010256m.g, Carubv10010286m.g, Carubv10010301m.g, Carubv10010345m.g, Carubv10010349m.g, Carubv10010391m.g, Carubv10010581m.g, Carubv10010655m.g, Carubv10010709m.g, Carubv10010737m.g, Carubv10010742m.g, Carubv10010863m.g, Carubv10011005m.g, Carubv10011176m.g,
Carubv10011203m.g, Carubv10011227m.g, Carubv10011285m.g, Carubv10011397m.g, Carubv10011567m.g, Carubv10011601m.g, Carubv10011603m.g, Carubv10011711m.g, Carubv10011756m.g, Carubv10011804m.g, Carubv10011902m.g, Carubv10011917m.g, Carubv10011951m.g, Carubv10011978m.g, Carubv10011988m.g, Carubv10012056m.g, Carubv10012076m.g, Carubv10012114m.g, Carubv10012160m.g, Carubv10012632m.g, Carubv10012642m.g, Carubv10012731m.g, Carubv10012826m.g, Carubv10012840m.g, Carubv10012904m.g,
Carubv10013029m.g, Carubv10013085m.g, Carubv10013192m.g, Carubv10013212m.g, Carubv10013247m.g, Carubv10013408m.g, Carubv10013409m.g, Carubv10013436m.g, Carubv10013460m.g, Carubv10013687m.g, Carubv10013699m.g, Carubv10013765m.g, Carubv10013776m.g, Carubv10013777m.g, Carubv10013782m.g, Carubv10013922m.g, Carubv10013935m.g, Carubv10013947m.g, Carubv10013971m.g, Carubv10014005m.g, Carubv10014016m.g, Carubv10014118m.g, Carubv10014157m.g, Carubv10014177m.g, Carubv10014211m.g,
Carubv10014277m.g, Carubv10014458m.g, Carubv10014598m.g, Carubv10014706m.g, Carubv10014713m.g, Carubv10014729m.g, Carubv10014797m.g, Carubv10014824m.g, Carubv10014929m.g, Carubv10014957m.g, Carubv10015071m.g, Carubv10015330m.g, Carubv10015525m.g, Carubv10015699m.g, Carubv10015813m.g, Carubv10015831m.g, Carubv10015839m.g, Carubv10015875m.g, Carubv10015935m.g, Carubv10016023m.g, Carubv10016075m.g, Carubv10016176m.g, Carubv10016380m.g, Carubv10016417m.g, Carubv10016431m.g,
Carubv10016478m.g, Carubv10016547m.g, Carubv10016570m.g, Carubv10016596m.g, Carubv10016688m.g, Carubv10016692m.g, Carubv10016759m.g, Carubv10016815m.g, Carubv10016824m.g, Carubv10016893m.g, Carubv10016986m.g, Carubv10017010m.g, Carubv10017031m.g, Carubv10017130m.g, Carubv10017148m.g, Carubv10017153m.g, Carubv10017234m.g, Carubv10017275m.g, Carubv10017349m.g, Carubv10017359m.g, Carubv10017422m.g, Carubv10017429m.g, Carubv10017443m.g, Carubv10017507m.g, Carubv10017511m.g,
Carubv10017512m.g, Carubv10017602m.g, Carubv10017620m.g, Carubv10017726m.g, Carubv10017737m.g, Carubv10017741m.g, Carubv10017774m.g, Carubv10017979m.g, Carubv10018092m.g, Carubv10018127m.g, Carubv10018179m.g, Carubv10018211m.g, Carubv10018346m.g, Carubv10018433m.g, Carubv10018500m.g, Carubv10018519m.g, Carubv10018525m.g, Carubv10018538m.g, Carubv10018678m.g, Carubv10018744m.g, Carubv10018873m.g, Carubv10018908m.g, Carubv10018951m.g, Carubv10018959m.g, Carubv10018975m.g,
Carubv10019030m.g, Carubv10019039m.g, Carubv10019193m.g, Carubv10019271m.g, Carubv10019368m.g, Carubv10019462m.g, Carubv10019466m.g, Carubv10019559m.g, Carubv10019572m.g, Carubv10019640m.g, Carubv10019662m.g, Carubv10019696m.g, Carubv10019790m.g, Carubv10019830m.g, Carubv10019879m.g, Carubv10019915m.g, Carubv10019917m.g, Carubv10020026m.g, Carubv10020063m.g, Carubv10020172m.g, Carubv10020233m.g, Carubv10020304m.g, Carubv10020334m.g, Carubv10020343m.g, Carubv10020405m.g,
Carubv10020494m.g, Carubv10020496m.g, Carubv10020559m.g, Carubv10020567m.g, Carubv10020597m.g, Carubv10020632m.g, Carubv10020814m.g, Carubv10020825m.g, Carubv10020841m.g, Carubv10020888m.g, Carubv10020889m.g, Carubv10020935m.g, Carubv10020963m.g, Carubv10020982m.g, Carubv10020993m.g, Carubv10021026m.g, Carubv10021072m.g, Carubv10021099m.g, Carubv10021209m.g, Carubv10021210m.g, Carubv10021338m.g, Carubv10021403m.g, Carubv10021508m.g, Carubv10021552m.g, Carubv10021587m.g,
Carubv10021676m.g, Carubv10021684m.g, Carubv10021689m.g, Carubv10021782m.g, Carubv10021848m.g, Carubv10021890m.g, Carubv10021906m.g, Carubv10021922m.g, Carubv10021989m.g, Carubv10022137m.g, Carubv10022151m.g, Carubv10022153m.g, Carubv10022351m.g, Carubv10022352m.g, Carubv10022360m.g, Carubv10022472m.g, Carubv10022558m.g, Carubv10022667m.g, Carubv10022736m.g, Carubv10022814m.g, Carubv10022867m.g, Carubv10022928m.g, Carubv10022934m.g, Carubv10023080m.g, Carubv10023084m.g,
Carubv10023088m.g, Carubv10023112m.g, Carubv10023117m.g, Carubv10023180m.g, Carubv10023205m.g, Carubv10023312m.g, Carubv10023332m.g, Carubv10023356m.g, Carubv10023427m.g, Carubv10023453m.g, Carubv10023500m.g, Carubv10023509m.g, Carubv10023515m.g, Carubv10023584m.g, Carubv10023601m.g, Carubv10023603m.g, Carubv10023774m.g, Carubv10023795m.g, Carubv10023832m.g, Carubv10023838m.g, Carubv10023845m.g, Carubv10023856m.g, Carubv10023880m.g, Carubv10023910m.g, Carubv10023937m.g,
Carubv10023949m.g, Carubv10023958m.g, Carubv10024111m.g, Carubv10024121m.g, Carubv10024127m.g, Carubv10024133m.g, Carubv10024150m.g, Carubv10024165m.g, Carubv10024185m.g, Carubv10024198m.g, Carubv10024208m.g, Carubv10024216m.g, Carubv10024270m.g, Carubv10024283m.g, Carubv10024354m.g, Carubv10024424m.g, Carubv10024433m.g, Carubv10024539m.g, Carubv10024694m.g, Carubv10024750m.g, Carubv10024825m.g, Carubv10025176m.g, Carubv10025183m.g, Carubv10025193m.g, Carubv10025269m.g,
Carubv10025276m.g, Carubv10025321m.g, Carubv10025322m.g, Carubv10025629m.g, Carubv10025675m.g, Carubv10025683m.g, Carubv10025698m.g, Carubv10025738m.g, Carubv10025770m.g, Carubv10025846m.g, Carubv10026000m.g, Carubv10026032m.g, Carubv10026044m.g, Carubv10026060m.g, Carubv10026090m.g, Carubv10026203m.g, Carubv10026227m.g, Carubv10026314m.g, Carubv10026320m.g, Carubv10026354m.g, Carubv10026408m.g, Carubv10026480m.g, Carubv10026509m.g, Carubv10026527m.g, Carubv10026569m.g,
Carubv10026610m.g, Carubv10026622m.g, Carubv10026664m.g, Carubv10026741m.g, Carubv10026752m.g, Carubv10026776m.g, Carubv10026820m.g, Carubv10026824m.g, Carubv10026929m.g, Carubv10026981m.g, Carubv10027009m.g, Carubv10027038m.g, Carubv10027042m.g, Carubv10027064m.g, Carubv10027084m.g, Carubv10027120m.g, Carubv10027203m.g, Carubv10027209m.g, Carubv10027301m.g, Carubv10027397m.g, Carubv10027431m.g, Carubv10027467m.g, Carubv10027516m.g, Carubv10027585m.g, Carubv10027638m.g,
Carubv10027835m.g, Carubv10027856m.g, Carubv10027941m.g, Carubv10028129m.g, Carubv10028224m.g, Carubv10028282m.g, Carubv10028299m.g, Carubv10028309m.g, Carubv10028393m.g, Carubv10028431m.g, Carubv10028458m.g

Regulon: Carubv10001147m.g targets
